Organism: Cytobacillus solani. Proteins placed by automatic annotation (unreviewed entries).

Sub-pathway: L-glutamate 5-semialdehyde from L-ornithine
Step 1 of 1: ornithine aminotransferase (EC 2.6.1.13). Genes: rocD (AN957_22350, A0A0Q3TCZ5)
  a 2-oxocarboxylate + L-ornithine = L-glutamate 5-semialdehyde + an L-alpha-amino acid [RHEA:13877]

Sub-pathway: L-proline from L-glutamate 5-semialdehyde
Step 1 of 1: pyrroline-5-carboxylate reductase (EC 1.5.1.2). Genes: proC (AN957_07885, A0A0Q3QLC7), proC (AN957_19700, A0A0Q3SLN6), proC (AN957_18415, A0A0Q3VIS7)
  L-proline + NAD(+) = (S)-1-pyrroline-5-carboxylate + NADH + 2 H(+) [RHEA:14105]
  L-proline + NADP(+) = (S)-1-pyrroline-5-carboxylate + NADPH + 2 H(+) [RHEA:14109]

Pathway: L-proline biosynthesis (amino-acid biosynthesis) in Cytobacillus solani.
